Cell cycle organisation > cytokinesis > cell-plate formation
Oryza alta, MapMan bin assignment (PLAZA 5.0)

Identifier: 13.4.2
Parent bin: Cell cycle organisation > cytokinesis
Child terms with annotated genes: Cell cycle organisation > cytokinesis > cell-plate formation > protein kinase (alpha-AURORA/AUR) (1); Cell cycle organisation > cytokinesis > cell-plate formation > alpha-AURORA kinase activator (TPXL2/3) (2); Cell cycle organisation > cytokinesis > cell-plate formation > SNARE cell-plate vesicle fusion complex (20); Cell cycle organisation > cytokinesis > cell-plate formation > cell-plate-SNARE assembly protein (SEC11/KEULE) (6); Cell cycle organisation > cytokinesis > cell-plate formation > cell plate maturation factor (AIR9) (2); Cell cycle organisation > cytokinesis > cell-plate formation > phragmoplastin (DRP1) (10); Cell cycle organisation > cytokinesis > cell-plate formation > phragmoplastin-interacting factor (PHIP1) (4)

Cell cycle organisation > cytokinesis > cell-plate formation > protein kinase (alpha-AURORA/AUR) (1):
GWHGAZTO040827

Cell cycle organisation > cytokinesis > cell-plate formation > alpha-AURORA kinase activator (TPXL2/3) (2):
- GWHGAZTO036747
- GWHGAZTO085652

Cell cycle organisation > cytokinesis > cell-plate formation > SNARE cell-plate vesicle fusion complex (20):
GWHGAZTO004431, GWHGAZTO056774, GWHGAZTO077055, GWHGAZTO090076, GWHGAZTO027192, GWHGAZTO097407, GWHGAZTO036072, GWHGAZTO067877, GWHGAZTO085015, GWHGAZTO056775, GWHGAZTO073362, GWHGAZTO050963, GWHGAZTO089258, GWHGAZTO000661, GWHGAZTO022287, GWHGAZTO016085, GWHGAZTO090465, GWHGAZTO026570, GWHGAZTO076459, GWHGAZTO042822

Cell cycle organisation > cytokinesis > cell-plate formation > cell-plate-SNARE assembly protein (SEC11/KEULE) (6):
- GWHGAZTO036813
- GWHGAZTO008395
- GWHGAZTO085702
- GWHGAZTO018268
- GWHGAZTO069954
- GWHGAZTO036812

Cell cycle organisation > cytokinesis > cell-plate formation > cell plate maturation factor (AIR9) (2):
GWHGAZTO089735, GWHGAZTO042049

Cell cycle organisation > cytokinesis > cell-plate formation > phragmoplastin (DRP1) (10):
GWHGAZTO004411 GWHGAZTO009900 GWHGAZTO026338 GWHGAZTO036097 GWHGAZTO052855 GWHGAZTO056746 GWHGAZTO062145 GWHGAZTO076255 GWHGAZTO085038 GWHGAZTO099245

Cell cycle organisation > cytokinesis > cell-plate formation > phragmoplastin-interacting factor (PHIP1) (4):
GWHGAZTO021867 GWHGAZTO081495 GWHGAZTO000228 GWHGAZTO032439
